Ketogluconate Metabolism (PW486334)

Organism: Acinetobacter johnsonii SH046
Category: Metabolic
Propagated by homology from PW002003

Description
The ketogluconate metabolism starts with the degradation of 2,5-didehydro-D-gluconate either through a NADPH dependent 2,5-diketo-D-gluconate reductase resulting in the release of a NADP and 5-dehydro-D-gluconate or through a NADPH dependent 2,5-diketo-D-gluconate reductase protein complex resulting in the release of a NADP and a 2-keto-L-gulonate. The 2-keto-L-gulonate interacts with a NADPH 2-keto-L-gulonate reductase resulting in a NADP and a L-idonate. The L-idonate interacts with a NADP L-idonate 5-dehydrogenase resulting in the release of hydrogen ion, a NADPH and a 5-dehydro-D-gluconate. The 5-dehydro-D-gluconate interacts with a NADPH driven 5-keto-D-gluconate 5-reductase resulting in the release of a NADP and a D-gluconate. The other way to produce D-gluconate is by having 2,5-Didehydro-D-gluconate interacting with a NADPH and hydrogen ion resulting in the release of a NADP and a 2-keto-D-gluconate which then interact with NADPH a 2-keto-D-gluconate reductase resulting in a NADP and a D-gluconate The D-gluconate is phosphorylated by an ATP driven D-gluconate kinase resulting in a ADP, a hydrogen ion and a D-gluconate 6-phosphate. This compound can either join the Entner-Doudoroff pathway or be metabolized by a NADP dependent 6-phosphogluconate dehydrogenase resulting in a NADPH, a carbon dioxide and a D-ribulose 5-phosphate. The Entner-doudoroff pathway is dehydrated by a phosphogluconate dehydratase resulting in a water molecule and a 2-dehydro-3-deoxy-D-gluconate 6-phosphate. This compound then interacts with a 2-keto-3-deoxygluconate 6-phosphate aldolase resulting in a D-glyceraldehyde 3-phosphate and a pyruvic acid. The d-glyceraldehyde 3-phosphate is incorporated into a glycolysis while the pyruvic acid is decarboxylated into acetyl CoA

Proteins
Shikimate kinase; Dihydroxy-acid dehydratase; Ribulose-phosphate 3-epimerase; 3-oxoacyl-[acyl-carrier-protein] reductase

Genes in the diagram
dkgB

Compounds and other labels in the diagram
2,5-Diketo-D-gluconate; 2-Keto-3-deoxy-6-phosphogluconic acid; 2-Keto-L-gluconate; 5-Keto-D-gluconate; Adenosine diphosphate; Adenosine triphosphate; Carbon dioxide; D-Glyceraldehyde 3-phosphate; D-Ribulose 5-phosphate; gluconate 6-phosphate; Gluconic acid; Hydrogen Ion; L-Idonate; NADP; NADPH; Phosphonate; Protein; Pyruvic acid; Water